# Predicted complex CFAP97D1-GRK4-S100A2
Organism: Homo sapiens
Complex Portal accession: CPX-21145

Components:
- CFAP97D1 (Sperm axonemal maintenance protein CFAP97D1, UniProt B2RV13)
- S100A2 (Protein S100-A2, UniProt P29034)
- GRK4 (G protein-coupled receptor kinase 4, UniProt P32298)

hu.MAP: huMAP3_14300.1
Evidence: machine learning method evidence used in automatic assertion (ECO:0008004)